Glycerophospholipid metabolism in Fructobacillus durionis

Class: Membrane lipid metabolism. Proteins placed by automatic annotation (unreviewed entries).

Member: glycerol-3-phosphate dehydrogenase [NAD(P)(+)] (EC 1.1.1.94); glycerol-3-phosphate dehydrogenase (NAD(+)) (EC 1.1.1.8). Genes: gpsA (SAMN05660453_0634, A0A1I1F1V2)
  sn-glycerol 3-phosphate + NAD(+) = dihydroxyacetone phosphate + NADH + H(+) [RHEA:11092]
  sn-glycerol 3-phosphate + NADP(+) = dihydroxyacetone phosphate + NADPH + H(+) [RHEA:11096]
